Vitamin B6 metabolism - Saccharothrix sp. 6-C
KEGG pathway sacx00750
Organism: Saccharothrix sp. 6-C (Prokaryotes > Bacteria > Actinomycetota > Saccharothrix)
The steps and any description are KEGG's general ones. This genome's genes are matched to them by orthology.
Only part of this genome's gene assignments is listed here.
Class: Metabolism > Metabolism of cofactors and vitamins

Reactions:
  Pyridoxine phosphate => Pyridoxal phosphate. Pyridoxine phosphate + Oxygen <=> Hydrogen peroxide + Pyridoxal phosphate (R00278, EC 1.4.3.5). Catalysed by pyridoxamine 5'-phosphate oxidase: pdxH (IOD16_39415).
  D-Ribose 5-phosphate + D-Glyceraldehyde 3-phosphate + L-Glutamine => Pyridoxal phosphate. D-Ribose 5-phosphate + D-Glyceraldehyde 3-phosphate + L-Glutamine <=> Pyridoxal phosphate + L-Glutamate + 3 H2O + Orthophosphate (R10089, EC 4.3.3.6). Catalysed by pyridoxal 5'-phosphate synthase pdxS subunit: pdxS (IOD16_21450); pyridoxal 5'-phosphate synthase pdxT subunit: pdxT (IOD16_21410).
  Pyridoxine <=> Pyridoxal. Pyridoxine + Oxygen <=> Pyridoxal + Hydrogen peroxide (R01711, EC 1.4.3.5). Catalysed by pyridoxamine 5'-phosphate oxidase: pdxH.
  Pyridoxamine phosphate => Pyridoxal phosphate. Pyridoxamine phosphate + H2O + Oxygen <=> Pyridoxal phosphate + Ammonia + Hydrogen peroxide (R00277, EC 1.4.3.5). Catalysed by pyridoxamine 5'-phosphate oxidase: pdxH.
  Pyridoxamine <=> Pyridoxal. Pyridoxamine + H2O + Oxygen <=> Pyridoxal + Ammonia + Hydrogen peroxide (R01710, EC 1.4.3.5). Catalysed by pyridoxamine 5'-phosphate oxidase: pdxH.

Modules complete in this genome:
  Pyridoxal phosphate biosynthesis, R5P + glyceraldehyde-3P + glutamine => pyridoxal-P (M00916)
